UMP biosynthesis via de novo pathway in Kangiella geojedonensis

Class: Pyrimidine metabolism. Proteins placed by automatic annotation (unreviewed entries).

Sub-pathway: (S)-dihydroorotate from bicarbonate
Step 1 of 3: carbamoyl-phosphate synthase (glutamine-hydrolyzing) (EC 6.3.5.5); glutaminase (EC 3.5.1.2). Genes: carA (TQ33_0196, A0A0F6TNV7)
  hydrogencarbonate + L-glutamine + 2 ATP + H2O = carbamoyl phosphate + L-glutamate + 2 ADP + phosphate + 2 H(+) [RHEA:18633]
  L-glutamine + H2O = L-glutamate + NH4(+) [RHEA:15889]
Step 1 of 3: carbamoyl-phosphate synthase (glutamine-hydrolyzing) (EC 6.3.5.5); carbamoyl-phosphate synthase (ammonia) (EC 6.3.4.16). Genes: carB (TQ33_0197, A0A0F6RB24)
  hydrogencarbonate + L-glutamine + 2 ATP + H2O = carbamoyl phosphate + L-glutamate + 2 ADP + phosphate + 2 H(+) [RHEA:18633]
  hydrogencarbonate + NH4(+) + 2 ATP = carbamoyl phosphate + 2 ADP + phosphate + 2 H(+) [RHEA:18029]
Step 2 of 3: aspartate carbamoyltransferase (EC 2.1.3.2). Genes: TQ33_1979 (A0A0F6TSB2)
  carbamoyl phosphate + L-aspartate = N-carbamoyl-L-aspartate + phosphate + H(+) [RHEA:20013]
Step 3 of 3: dihydroorotase (EC 3.5.2.3). Genes: pyrC (TQ33_0731, A0A0F6RC41)
  (S)-dihydroorotate + H2O = N-carbamoyl-L-aspartate + H(+) [RHEA:24296]

Sub-pathway: orotate from (S)-dihydroorotate (quinone route)
Step 1 of 1: dihydroorotate dehydrogenase (quinone) (EC 1.3.5.2). Genes: pyrD (TQ33_0643, A0A0F6RC07)
  (S)-dihydroorotate + a quinone = orotate + a quinol [RHEA:30187]

Sub-pathway: UMP from orotate
Step 1 of 2: orotate phosphoribosyltransferase (EC 2.4.2.10). Genes: pyrE (TQ33_0377, A0A0F6TPA2)
  orotidine 5'-phosphate + diphosphate = orotate + 5-phospho-alpha-D-ribose 1-diphosphate [RHEA:10380]
Step 2 of 2: orotidine-5'-phosphate decarboxylase (EC 4.1.1.23). Genes: pyrF (TQ33_1423, A0A0F6TQX1)
  orotidine 5'-phosphate + H(+) = UMP + CO2 [RHEA:11596]

Not placed at a step:
Other members. Genes: TQ33_0504 (A0A0F6TPA0)
